Pathway: Integrated stress response (ISR) signaling pathway - Styela clava (leathery sea squirt)
KEGG pathway sclv04156
Organism: Styela clava (leathery sea squirt) (Eukaryotes > Animals > other Chordates > Tunicates)
The steps and any description are KEGG's general ones. This genome's genes are matched to them by orthology.
Class: Cellular Processes > Cell growth and death

## Genes
- 120344158: endoplasmic reticulum chaperone BiP-like isoform X1 [K09490; EC 5.6.1.10]
- 120344981: endoplasmic reticulum chaperone BiP-like [K09490; EC 5.6.1.10]
- 120338763: eukaryotic translation initiation factor 2-alpha kinase-like [K08860; EC 2.7.11.1]
- 120325635: eIF-2-alpha kinase GCN2-like [K16196; EC 2.7.11.1]
- 120327637: gamma-aminobutyric acid receptor-associated protein [K08341]
- 120340942: gamma-aminobutyric acid receptor-associated protein-like 2 [K08341]
- 120335586: heat shock protein HSP 90-beta-like [K04079]
- 120330616: coiled-coil-helix-coiled-coil-helix domain-containing protein 2-like [K22758]
- 120325710: metalloendopeptidase OMA1, mitochondrial-like isoform X1 [K23010; EC 3.4.24.-]
- 120340118: uncharacterized protein LOC120340118 [K29051]
- 120347415: lon protease homolog, mitochondrial-like [K08675; EC 3.4.21.53]
- 120344266: probable serine/threonine-protein kinase ifkA [K16194; EC 2.7.11.1]
- 120344748: LOW QUALITY PROTEIN: eukaryotic translation initiation factor 2-alpha kinase 1-like [K16194; EC 2.7.11.1]
- 120348078: eukaryotic translation initiation factor 2 subunit 1-like [K03237]
- 120332908: LOW QUALITY PROTEIN: eukaryotic translation initiation factor 2 subunit 2-like [K03238]
- 120345992: eukaryotic translation initiation factor 2 subunit 3-like [K03242]
- 120331011: LOW QUALITY PROTEIN: translation initiation factor eIF-2B subunit beta-like [K03754]
- 120337828: translation initiation factor eIF-2B subunit gamma-like [K03241]
- 120342269: translation initiation factor eIF-2B subunit delta-like [K03680]
- 120340692: translation initiation factor eIF-2B subunit epsilon-like [K03240]
- 120345949: serine/threonine-protein phosphatase PP1-beta catalytic subunit [K06269; EC 3.1.3.16]
- 120332842: cyclic AMP-dependent transcription factor ATF-5-like [K04374]
- 120326432: proto-oncogene c-Fos-like [K09032]
- 120327887: stress-70 protein, mitochondrial-like [K04043]
- 120335747: heat shock protein 60A-like [K04077; EC 5.6.1.7]
- 120345029: growth factor receptor-bound protein 14-like [K20064]
- 120344265: serine/threonine-protein kinase mTOR-like [K07203; EC 2.7.11.1]
- 120340724: regulatory-associated protein of mTOR-like [K07204]
- 120334629: DEP domain-containing mTOR-interacting protein-like [K20402]
- 120340443: target of rapamycin complex subunit lst8-like [K08266]
- 120332296: telomere length regulation protein TEL2 homolog isoform X1 [K11137]
- 120340722: TELO2-interacting protein 1 homolog [K20403]
- 120326087: glutathione-specific gamma-glutamylcyclotransferase 1-like [K07232; EC 4.3.2.7]
- 120326503: glutathione-specific gamma-glutamylcyclotransferase 1-like [K07232; EC 4.3.2.7]
- 120331677: putative glutathione-specific gamma-glutamylcyclotransferase 2 [K07232; EC 4.3.2.7]
